One subsystem of AGORA2 Bradyrhizobium japonicum USDA 110, a genome-scale metabolic model of Bradyrhizobium japonicum USDA 110, version 2.01: 12 reactions and 12 genes.

reaction | equation | compartment | EC | gene rule | PMID
2,5-dioxopentanoate:NADP+ 5-oxidoreductase | 2,5-Dioxopentanoate + H2O + NADP+ ⇌ 2-Oxoglutarate + 2 H+ + NADPH | cytosol | 1.2.1.3, 1.2.1.26 | AAV28_RS26285 | -
altronate hydrolase | D-Altronate → 2-Dehydro-3-deoxy-D-gluconate + H2O | cytosol | 4.2.1.7 | AAV28_RS11390 | -
2-dehydro-3-deoxygluconokinase | 2-Dehydro-3-deoxy-D-gluconate + ATP → 2-Dehydro-3-deoxy-D-gluconate 6-phosphate + ADP + H+ | cytosol | 2.7.1.178, 2.7.1.45 | AAV28_RS16115 | -
L-arabinose isomerase | L-arabinose ⇌ L-Ribulose | cytosol | 5.3.1.4 | - | -
Mannonate oxidoreductase | D-Mannonate + NAD+ ⇌ D-Fructuronate + H+ + NADH | cytosol | 1.1.1.57 | AAV28_RS31165 | -
D-mannonate hydrolyase | D-Mannonate → 2-Dehydro-3-deoxy-D-gluconate + H2O | cytosol | 4.2.1.8 | uxuA | -
ATP:D-ribulose-5-phosphate 1-phosphotransferase, irreversible | ATP + D-ribulose 5-phosphate(2-) → ADP + H+ + D-Ribulose 1,5-bisphosphate | cytosol | - | AAV28_RS09380 | -
L-ribulose-5-phosphate 3-epimerase | L-Ribulose 5-phosphate ⇌ L-Xylulose 5-phosphate | cytosol | 5.1.3.22, 5.-.-.- | 224911.5.2554_38.peg or 224911.5.5790_38.peg | -
L-ribulose-phosphate 4-epimerase | L-Ribulose 5-phosphate ⇌ D-xylulose 5-phosphate(2-) | cytosol | 5.1.3.4 | - | -
ribitol dehydrogenase | NAD+ + D-ribitol ⇌ H+ + NADH + D-ribulose | cytosol | 1.1.1.56 | AAV28_RS30280 or AAV28_RS12640 | -
xylose isomerase | aldehydo-D-xylose ⇌ D-xylulose | cytosol | 5.3.1.5 | xylA | -
D-Xylonate hydro-lyase | D-Xylonate → 2-Dehydro-3-deoxy-D-xylonate + H2O | cytosol | 4.2.1.82 | AAV28_RS16080 | -

Genes: AAV28_RS26285, AAV28_RS11390, AAV28_RS16115, AAV28_RS31165, uxuA, AAV28_RS09380, 224911.5.2554_38.peg, 224911.5.5790_38.peg, AAV28_RS30280, AAV28_RS12640, xylA, AAV28_RS16080

Subsystem: Pentose and glucuronate interconversions